Organism: Lactuca sativa
Source: MapMan bin assignment (PLAZA 5.0)

Genes assigned to this bin (3):
- Lsat_1_v5_gn_3_461
- Lsat_1_v5_gn_4_85240
- Lsat_1_v5_gn_5_9201

MapMan bin: Secondary metabolism > phenolics > p-coumaroyl-CoA biosynthesis > p-coumarate:CoA ligase (4CL)
Identifier: 9.2.1.3
Parent bin: Secondary metabolism > phenolics > p-coumaroyl-CoA biosynthesis
